One subsystem of AGORA2 Pelomonas saccharophila DSM 654, a genome-scale metabolic model of Pelomonas saccharophila DSM 654, version 2.01: 26 reactions and 18 genes.
Reactions are grouped by the subsystem they have in other AGORA2 strains.

- ATP + Cobinamide + H+ ⇌ Adenosyl cobinamide + triphosphate(5-) in the cytoplasm. Cobinamide adenyltransferase (EC 2.5.1.17), encoded by Pelomonas_saccharophila_DSM_654__.RAST.CDS.3040.
- Adenosyl cobinamide + ATP → Adenosyl cobinamide phosphate + ADP + H+ in the cytoplasm. Adenosyl cobinamide kinase (EC 2.7.1.156), encoded by Pelomonas_saccharophila_DSM_654__.RAST.CDS.3034.
- Adenosyl cobinamide phosphate + GTP + H+ → Adenosine-GDP-cobinamide + Diphosphate in the cytoplasm. Adenosyl cobinamide phosphate guanyltransferase (EC 2.7.1.156), encoded by Pelomonas_saccharophila_DSM_654__.RAST.CDS.3034.
- Adenosine-GDP-cobinamide + N1-(alpha-D-ribosyl)-5,6-dimethylbenzimidazole → Adenosylcobalamin + GMP + H+ in the cytoplasm. Adenosylcobalamin 5-phosphate synthase (EC 3.1.3.73), encoded by Pelomonas_saccharophila_DSM_654__.RAST.CDS.1865.
- Adenosyl cobinamide + GTP → Adenosyl cobinamide phosphate + GDP + H+ in the cytoplasm. Adenosyl cobinamide kinase (GTP) (EC 2.7.1.156), encoded by Pelomonas_saccharophila_DSM_654__.RAST.CDS.3034.
- cobalt-precorrin 8 ⇌ Cobyrinate in the cytoplasm. precorrin-8X methylmutase (EC 5.4.1.2), encoded by Pelomonas_saccharophila_DSM_654__.RAST.CDS.3501.
- 2 S-Adenosyl-L-methionine + Coproporphyrinogen III → 2 CO2 + 2 5-Deoxyadenosine + 2 L-methionine + Protoporphyrinogen IX in the cytoplasm. Oxygen Independent coproporphyrinogen-III oxidase (EC 1.3.99.22), encoded by Pelomonas_saccharophila_DSM_654__.RAST.CDS.599.
- 2 Cob(II)yrinate a,c diamide + NADH → 2 Cob(I)yrinate a,c diamide + H+ + NAD+ in the cytoplasm. cob(II)yrinic acid a,c-diamide reductase (EC 1.16.8.1), encoded by Pelomonas_saccharophila_DSM_654__.RAST.CDS.3039.
- ATP + Cob(I)yrinate a,c diamide + H+ → Adenosyl cobyrinate diamide + triphosphate(5-) in the cytoplasm. cob(I)yrinic acid a,c-diamide adenosyltransferase (EC 2.5.1.17), encoded by Pelomonas_saccharophila_DSM_654__.RAST.CDS.3040.
- Adenosyl cobyrinate diamide + 4 ATP + 4 L-glutamine + 4 H2O → adenosyl-cobyric acid + 4 ADP + 4 L-glutamate + 4 H+ + 4 phosphate in the cytoplasm. adenosylcobyric acid synthase (glutamine-hydrolysing) (EC 6.3.5.10), encoded by Pelomonas_saccharophila_DSM_654__.RAST.CDS.3044.
- adenosyl-cobyric acid + 1-Aminopropan-2-ol + ATP → Adenosyl cobinamide + ADP + H+ + phosphate in the cytoplasm. adenosylcobinamide-phosphate synthase (EC 6.3.1.10), encoded by Pelomonas_saccharophila_DSM_654__.RAST.CDS.1867 or Pelomonas_saccharophila_DSM_654__.RAST.CDS.3042.
- adenosyl-cobyric acid + D-1-Aminopropan-2-ol O-phosphate + ATP → Adenosyl cobinamide phosphate + ADP + H+ + phosphate in the cytoplasm. adenosylcobinamide-phosphate synthase (EC 6.3.1.10), encoded by Pelomonas_saccharophila_DSM_654__.RAST.CDS.1867 or Pelomonas_saccharophila_DSM_654__.RAST.CDS.3042.
- S-Adenosyl-L-methionine + Precorrin 3B → S-Adenosyl-L-homocysteine + 3 H+ + Precorrin 4 in the cytoplasm. precorrin-3B C17-methyltransferase (EC 2.1.1.131), encoded by Pelomonas_saccharophila_DSM_654__.RAST.CDS.3494.
- S-Adenosyl-L-methionine + Precorrin 1 ⇌ S-Adenosyl-L-homocysteine + dihydrosirohydrochlorin in the cytoplasm. S adenosyl L methionine precorrin 1 C methyltransferase, encoded by Pelomonas_saccharophila_DSM_654__.RAST.CDS.1438 or Pelomonas_saccharophila_DSM_654__.RAST.CDS.882.
- S-Adenosyl-L-methionine + Uroporphyrinogen III ⇌ S-Adenosyl-L-homocysteine + H+ + Precorrin 1 in the cytoplasm. S adenosyl L methionine uroporphyrinogen III C methyltransferase, encoded by Pelomonas_saccharophila_DSM_654__.RAST.CDS.882 or Pelomonas_saccharophila_DSM_654__.RAST.CDS.1438.
- S-Adenosyl-L-methionine + dihydrosirohydrochlorin → S-Adenosyl-L-homocysteine + H+ + Precorrin 3 A in the cytoplasm. precorrin-2 C20-methyltransferase (EC 2.1.1.130), encoded by Pelomonas_saccharophila_DSM_654__.RAST.CDS.3498.
- dihydrosirohydrochlorin + NAD+ → H+ + NADH + sirohydrochlorin in the cytoplasm. sirohydrochlorin dehydrogenase (NAD) (EC 1.3.1.76, 2.1.1.107), no gene assigned.
- Co2+ + sirohydrochlorin → cobalt-precorrin 2 + H+ in the cytoplasm. sirohydrochlorin cobaltochelatase, irreversible (EC 4.99.1.3), encoded by Pelomonas_saccharophila_DSM_654__.RAST.CDS.4587 or Pelomonas_saccharophila_DSM_654__.RAST.CDS.3502.
- S-Adenosyl-L-methionine + cobalt-precorrin 2 → S-Adenosyl-L-homocysteine + cobalt-precorrin 3 + H+ in the cytoplasm. precorrin-2 C20-methyltransferase (EC 2.1.1.130), encoded by Pelomonas_saccharophila_DSM_654__.RAST.CDS.3498.
- S-Adenosyl-L-methionine + cobalt-precorrin 3 → S-Adenosyl-L-homocysteine + cobalt-precorrin 4 in the cytoplasm. precorrin-3B C17-methyltransferase (EC 2.1.1.131), encoded by Pelomonas_saccharophila_DSM_654__.RAST.CDS.3494.
- S-Adenosyl-L-methionine + cobalt-precorrin 4 → S-Adenosyl-L-homocysteine + cobalt-precorrin 5 + H+ in the cytoplasm. precorrin-4 C11-methyltransferase (EC 2.1.1.133), encoded by Pelomonas_saccharophila_DSM_654__.RAST.CDS.3503.
- Fe2+ + sirohydrochlorin → 3 H+ + Siroheme in the cytoplasm. sirohydrochlorin ferrochelatase (EC 2.1.1.107, 1.3.1.76, 4.99.1.4), no gene assigned.
- S-Adenosyl-L-methionine + Precorrin 4 → S-Adenosyl-L-homocysteine + H+ + Precorrin 5 in the cytoplasm. precorrin-4 C11-methyltransferase (EC 2.1.1.133), encoded by Pelomonas_saccharophila_DSM_654__.RAST.CDS.3503.
- H+ + Precorrin 8 → Hydrogenobyrinate in the cytoplasm. precorrin-8X methylmutase (EC 5.4.1.2), encoded by Pelomonas_saccharophila_DSM_654__.RAST.CDS.3501.
- N1-(5-Phospho-alpha-D-ribosyl)-5,6-dimethylbenzimidazole + H2O → phosphate + N1-(alpha-D-ribosyl)-5,6-dimethylbenzimidazole in the cytoplasm. alpha-ribazole 5-phosphate phosphatase (EC 3.1.3.-), encoded by Pelomonas_saccharophila_DSM_654__.RAST.CDS.1864.
- H+ + L-Threonine O-3-phosphate → D-1-Aminopropan-2-ol O-phosphate + CO2 in the cytoplasm. threonine-phosphate decarboxylase (EC 4.1.1.81), encoded by Pelomonas_saccharophila_DSM_654__.RAST.CDS.3043.

Subsystem: Vitamin B12 metabolism